RNA processing > organelle machinery > post-transcriptional gene expression regulation > plastidial RNA processing factor (PPR287)
Triticum dicoccoides, MapMan bin assignment (PLAZA 5.0)

Identifier: 16.11.5.6
Parent bin: RNA processing > organelle machinery > post-transcriptional gene expression regulation

Genes assigned to this bin (2):
- LOC119270723 (glycerol-3-phosphate dehydrogenase [NAD(+)]-like)
- LOC119278928 (pentatricopeptide repeat-containing protein At3g59040-like)
